EMBL GEMs Geobacter bemidjiensis Bem: Valine, leucine, and isoleucine metabolism
Organism: Geobacter bemidjiensis Bem
17 reactions and 11 genes.
The model file names no subsystems; reactions are grouped by the subsystem or pathway that their identifiers have in BiGG, VMH, KEGG or MetaCyc, so a group may be only a fragment of its pathway.

1. 3-hydroxyisobutyryl-CoA hydrolase (3HBCOAHL), EC 3.1.2.4
   H2O + (S)-3-Hydroxyisobutyryl-CoA → CoA + H+ + 3-Hydroxy-2-methylpropanoate  (cytosol)

2. Acetolactate synthase (ACLS), EC 2.2.1.6
   H+ + 2 Pyruvate → (S)-2-Acetolactate + CO2  (cytosol)
   Genes: WP_012531175.1 and WP_012531176.1

3. Ketol-acid reductoisomerase (2,3-dihydroxy-3-methylbutanoate) (KARA1), EC 1.1.1.86
   (R)-2,3-Dihydroxy-3-methylbutanoate + NADP+ ⇌ (S)-2-Acetolactate + H+ + NADPH  (cytosol)
   Genes: WP_012531188.1

4. Acyl CoA dehydrogenase  isobutyryl CoA (ACOADH2), EC 1.3.99.2
   O2 + 2 Isobutyryl-CoA → 2 H2O + 2 2-Methylprop-2-enoyl-CoA  (cytosol)
   Genes: WP_012530561.1

5. Dihydroxy-acid dehydratase (2,3-dihydroxy-3-methylbutanoate) (DHAD1), EC 4.2.1.9
   (R)-2,3-Dihydroxy-3-methylbutanoate → 3-Methyl-2-oxobutanoate + H2O  (cytosol)
   Genes: WP_012531177.1

6. 2-isopropylmalate synthase (IPPS), EC 2.3.3.13
   3-Methyl-2-oxobutanoate + Acetyl-CoA + H2O → 3-Carboxy-3-hydroxy-4-methylpentanoate + CoA + H+  (cytosol)
   Genes: WP_012531172.1

7. 2-isopropylmalate hydratase (IPPMIb), EC 4.2.1.33
   2-Isopropylmaleate + H2O ⇌ 3-Carboxy-3-hydroxy-4-methylpentanoate  (cytosol)
   Genes: WP_012531166.1 and WP_012531167.1

8. Valine transaminase (VALTA), EC 2.6.1.6
   2-Oxoglutarate + L-Valine ⇌ 3-Methyl-2-oxobutanoate + L-Glutamate  (cytosol)
   Genes: WP_012529007.1

9. Isoleucine transaminase (ILETA), EC 2.6.1.42
   2-Oxoglutarate + L-Isoleucine ⇌ (S)-3-Methyl-2-oxopentanoate + L-Glutamate  (cytosol)
   Genes: WP_012529007.1

10. Leucine transaminase (LEUTA), EC 2.6.1.67
   2-Oxoglutarate + L-Leucine ⇌ 4-Methyl-2-oxopentanoate + L-Glutamate  (cytosol)
   Genes: WP_012529007.1

11. 3-isopropylmalate dehydrogenase (IPMD), EC 1.1.1.85
   3-Carboxy-2-hydroxy-4-methylpentanoate + NAD+ → 3-Carboxy-4-methyl-2-oxopentanoate + H+ + NADH  (cytosol)
   Genes: WP_012529341.1

12. 2-Oxo-4-methyl-3-carboxypentanoate decarboxylation (OMCDC), EC 1.1.1.85
   3-Carboxy-4-methyl-2-oxopentanoate + H+ → 4-Methyl-2-oxopentanoate + CO2  (cytosol)
   Genes: none (spontaneous)

13. 3-isopropylmalate dehydratase (IPPMIa), EC 4.2.1.33
   3-Carboxy-2-hydroxy-4-methylpentanoate ⇌ 2-Isopropylmaleate + H2O  (cytosol)
   Genes: WP_012531166.1 and WP_012531167.1

14. L-threonine deaminase (THRD_L), EC 4.3.1.19
   L-Threonine → 2-Oxobutanoate + Ammonium  (cytosol)
   Genes: WP_012532119.1

15. 2-aceto-2-hydroxybutanoate synthase (ACHBS), EC 2.2.1.6
   2-Oxobutanoate + H+ + Pyruvate → (S)-2-Aceto-2-hydroxybutanoate + CO2  (cytosol)
   Genes: WP_012531175.1 and WP_012531176.1

16. Ketol-acid reductoisomerase (2-Acetolactate) (KARA2), EC 1.1.1.86
   (S)-2-Aceto-2-hydroxybutanoate + H+ + NADPH ⇌ (R)-2,3-Dihydroxy-3-methylpentanoate + NADP+  (cytosol)
   Genes: WP_012531188.1

17. Dihydroxy-acid dehydratase (2,3-dihydroxy-3-methylpentanoate) (DHAD2), EC 4.2.1.9
   (R)-2,3-Dihydroxy-3-methylpentanoate → (S)-3-Methyl-2-oxopentanoate + H2O  (cytosol)
   Genes: WP_012531177.1